A KEGG organism pathway
Organism: Acidihalobacter ferrooxydans (Prokaryotes > Bacteria > other Gammaproteobacteria > Acidihalobacter)
Projected from a reference pathway through KEGG orthologs, so not all of it need apply to this organism.

[Interactions and regulation (reference wiring, genes placed by orthology)]
- Key: -> activation, -| inhibition, => induced expression, =| repressed expression, --- binding, -+- dissociation, ..> indirect effect, -/- lost interaction, ... state change.
- BW247_13300 [ptsI] -> BW247_13270 [ptsH] (phosphorylation)
- BW247_13270 [ptsH] -> BW247_13265 [manXa] (phosphorylation)
- BW247_13265 [manXa] is linked to D-Mannose 6-phosphate (relation type not given)
- D-Mannose is linked to BW247_13265 [manXa] (relation type not given)
- Nitrogen is linked to BW247_13250 [ptsN] (relation type not given)

[Genes]
- BW247_13300: phosphoenolpyruvate--protein phosphotransferase [K08483; EC 2.7.3.9]
- BW247_13270: phosphocarrier protein HPr [K02784]
- BW247_13265: PTS fructose transporter subunit IIA [K02793; EC 2.7.1.191]
- BW247_02970: phosphoenolpyruvate--protein phosphotransferase [K08484; EC 2.7.3.9]
- BW247_13250: PTS sugar transporter subunit IIA [K02806; EC 2.7.1.-]

The pathway described above: Phosphotransferase system (PTS) - Acidihalobacter ferrooxydans
KEGG pathway afy02060
Class: Environmental Information Processing > Membrane transport
